Carbohydrates and related molecules in Leucobacter sp.
Subsystem of Leucobacter sp. isolate H4 (Dengtongchu/Genome-metabolic-model), a genome-scale metabolic model of Leucobacter sp.. It holds 9 reactions and 3 genes.
The model file names no subsystems; reactions are grouped by the subsystem or pathway that their identifiers have in BiGG, VMH, KEGG or MetaCyc, so a group may be only a fragment of its pathway.

reaction | equation | compartment | EC | gene rule | PMID
ALDD3: Aldehyde dehydrogenase  propanal  NAD | H2O + NAD+ + Propanal -> 2 H+ + NADH + Propionate (n-C3:0) | cytosol | - | XPP26411_1 or XPP27534_1 | -
ALDD31_1: Aldehyde dehydrogenase  aminoacetaldehyde  NAD | Aminoacetaldehyde C2H5NO + H2O + NAD+ -> Glycine + 2 H+ + NADH | cytosol | - | XPP26411_1 or XPP27534_1 | -
ALDD4x: Aldehyde dehydrogenase  methylmalonate semialdehyde  NAD | H2O + S Methylmalonate semialdehyde + NAD+ -> 2 H+ + Methylmalonate + NADH | cytosol | - | XPP26411_1 or XPP27534_1 | -
ALDD5: Aldehyde dehydrogenase  pentanal  NAD | H2O + NAD+ + Pentanal -> 2 H+ + NADH + Pentanoate | cytosol | 1.2.1.19, 1.2.1.24, 1.2.1.3 | XPP26411_1 or XPP27534_1 | -
ALDD6: Aldehyde dehydrogenase  hexanal  NAD | H2O + Hexanal + NAD+ -> 2 H+ + Hexanoate (n-C6:0) + NADH | cytosol | 1.2.1.3, 1.2.1.36, 1.2.1.48, 1.2.1.5 | XPP26411_1 or XPP27534_1 | -
GLCRD_1: Glucarate dehydratase | D-Glucarate -> 5 Dehydro 4 deoxy D glucarate + H2O | cytosol | 4.2.1.40 | - | -
GLCRAL_1: 5 dehydro 4 deoxyglucarate aldolase | 5 Dehydro 4 deoxy D glucarate -> 2 Hydroxy 3 oxopropanoate + Pyruvate | cytosol | 4.1.2.20 | - | -
HOXPRx: 2 hydroxy 3 oxopropionate reductase  NAD | (R)-Glycerate + NAD+ <-> 2 Hydroxy 3 oxopropanoate + H+ + NADH | cytosol | 1.1.1.60 | XPP27566_1 | -
INSCR: Inositol catabolic reactions  lumped | 2-Inosose + ATP -> ADP + Dihydroxyacetone phosphate + 2 H+ + Malonate semialdehyde | cytosol | - | - | -

Genes: XPP26411_1, XPP27534_1, XPP27566_1